Organism: Lactuca sativa
Source: MapMan bin assignment (PLAZA 5.0)

Bifunctional kinase and ribonuclease (5):
Lsat_1_v5_gn_2_660, Lsat_1_v5_gn_2_700, Lsat_1_v5_gn_2_720, Lsat_1_v5_gn_3_67921, Lsat_1_v5_gn_8_131680

Transcription factor (1):
Lsat_1_v5_gn_2_3181

Regulatory mediator (9):
Lsat_1_v5_gn_3_14260 Lsat_1_v5_gn_5_35720 Lsat_1_v5_gn_5_94461 Lsat_1_v5_gn_5_94621 Lsat_1_v5_gn_6_82081 Lsat_1_v5_gn_6_82141 Lsat_1_v5_gn_6_82161 Lsat_1_v5_gn_7_24060 Lsat_1_v5_gn_8_116801

MapMan bin: Multi-process regulation > UPR (Unfolded Protein Response) signalling > IRE1-bZIP60 pathway
Identifier: 27.11.1
Parent bin: Multi-process regulation > UPR (Unfolded Protein Response) signalling
Child terms with annotated genes: Multi-process regulation > UPR (Unfolded Protein Response) signalling > IRE1-bZIP60 pathway > bifunctional protein kinase and ribonuclease (IRE1) (5); Multi-process regulation > UPR (Unfolded Protein Response) signalling > IRE1-bZIP60 pathway > transcription factor (bZIP60) (1); Multi-process regulation > UPR (Unfolded Protein Response) signalling > IRE1-bZIP60 pathway > regulatory mediator (SVB) (9)
